Clusters of the STRING functional association network
Organism: Stenotrophomonas rhizophila

Mixed, incl. DeoR-type HTH domain, and Protein phosphopantetheinylation: AHY58912.1, AHY58913.1, AHY58914.1, AHY58915.1, AHY58916.1, AHY58917.1, AHY59035.1, AHY60118.1, AHY60119.1, AHY60120.1
Mixed, incl. DeoR C terminal sensor domain, and ICL/PEPM domain: AHY58912.1, AHY58913.1, AHY58914.1, AHY58915.1, AHY58916.1
Mixed, incl. Protein phosphopantetheinylation, and Outer membrane protein beta-barrel domain: AHY58917.1, AHY59035.1, AHY60118.1, AHY60119.1, AHY60120.1
Mixed, incl. Regulation of cell shape, and Cell division site: ftsE, AHY57414.1, AHY57415.1, ung, AHY57667.1, AHY57668.1, mreD, mrdA, mrdB, mrdB-2, AHY57673.1, rlpA, AHY57675.1, AHY57676.1, AHY57677.1, lipB, lipA, adk, mpl, AHY57830.1, speE-2, AHY58030.1, AHY58031.1, AHY59772.1, ftsZ, ftsA, ftsQ, ddl, murC, murG, ftsW, mraY, murF, murE, ftsI, ftsL, rsmH, mraZ, AHY60308.1, AHY60309.1, AHY60615.1, ddl-2, uppP, AHY60856.1
Mixed, incl. ATP cone domain, and Outer membrane protein beta-barrel domain: AHY57571.1, AHY57572.1, nrdR, AHY60329.1, AHY60330.1, AHY60331.1, AHY60335.1, AHY60336.1
Regulation of cell shape, and Cell division site: ftsE, AHY57414.1, AHY57415.1, ung, AHY57667.1, AHY57668.1, mreD, mrdA, mrdB, mrdB-2, adk, mpl, AHY57830.1, speE-2, AHY58030.1, AHY58031.1, AHY59772.1, ftsZ, ftsA, ftsQ, ddl, murC, murG, ftsW, mraY, murF, murE, ftsI, ftsL, rsmH, mraZ, AHY60308.1, AHY60309.1, AHY60615.1, ddl-2, uppP, AHY60856.1
Mixed, incl. Amino acid transmembrane transporter activity, and Helix_turn_helix gluconate operon transcriptional repressor: AHY57708.1, AHY57712.1, AHY58347.1, AHY58348.1, panB-2, AHY58502.1, AHY58504.1, AHY58748.1, AHY58749.1, AHY58750.1, AHY58751.1, AHY58752.1, AHY58840.1, AHY58841.1, AHY58843.1, AHY59713.1, AHY59715.1, AHY59741.1, AHY59742.1, AHY59743.1, AHY60431.1, AHY60435.1, AHY60997.1, AHY60998.1
Mixed, incl. Amino acid transmembrane transporter activity, and Transcription regulator HTH-like: AHY57708.1, AHY57712.1, AHY58347.1, AHY58348.1, panB-2, AHY58502.1, AHY58504.1, AHY58840.1, AHY58841.1, AHY58843.1, AHY59713.1, AHY59715.1, AHY59741.1, AHY59742.1, AHY59743.1, AHY60997.1, AHY60998.1
Mixed, incl. LysE type translocator, and Transcription regulator HTH-like: AHY57708.1, AHY57712.1, AHY58347.1, AHY58348.1, panB-2, AHY58502.1, AHY58504.1, AHY58840.1, AHY58841.1, AHY60997.1, AHY60998.1
LysE type translocator, and Transcription regulator HTH-like: AHY57708.1, AHY58840.1, AHY58841.1, AHY60997.1, AHY60998.1
Cell shape, and Cell division site: AHY57667.1, AHY57668.1, mreD, mrdA, mrdB, mrdB-2, adk, mpl, AHY58030.1, AHY58031.1, ftsZ, ftsA, ftsQ, ddl, murC, murG, ftsW, mraY, murF, murE, ftsI, ftsL, rsmH, mraZ, AHY60615.1, ddl-2
Mixed, incl. Pyridoxal phosphate homeostasis protein, and Glutamine amidotransferase domain containing protein ChyE-like: AHY58748.1, AHY58749.1, AHY58750.1, AHY58751.1, AHY58752.1
Cell shape, and Cell division site: AHY57667.1, AHY57668.1, mreD, mrdA, mrdB, mrdB-2, ftsZ, ftsA, ftsQ, ddl, murC, murG, ftsW, mraY, murF, murE, ftsI, ftsL, rsmH, mraZ, ddl-2
Reproduction, and Vancomycin resistance: ftsZ, ftsA, ftsQ, ddl, murC, murG, ftsW, mraY, murF, murE, ftsI, ftsL, rsmH, mraZ, ddl-2
Mixed, incl. DNA binding HTH domain, AraC-type, and Glyoxalase/Bleomycin resistance protein/Dihydroxybiphenyl dioxygenase: rpoH, AHY57473.1, AHY57569.1, AHY57710.1, AHY57711.1, AHY57733.1, AHY57734.1, AHY57980.1, AHY58130.1, AHY58131.1, AHY58679.1, AHY58723.1, AHY58758.1, AHY58759.1, AHY58760.1, AHY58876.1, AHY58877.1, AHY59216.1, AHY59217.1, AHY59278.1, AHY59720.1, AHY59721.1, AHY59722.1, AHY60476.1, AHY60477.1, AHY60478.1, AHY60479.1, AHY60480.1, AHY60616.1, AHY60617.1, AHY60633.1, AHY60634.1, AHY60635.1, AHY60636.1, AHY60637.1, AHY60787.1, AHY60788.1, AHY60789.1, AHY60790.1, AHY60791.1, AHY60792.1, AHY60793.1
Mixed, incl. DNA binding HTH domain, AraC-type, and Glyoxalase/Bleomycin resistance protein/Dihydroxybiphenyl dioxygenase: rpoH, AHY57473.1, AHY57569.1, AHY57710.1, AHY57711.1, AHY57733.1, AHY57734.1, AHY57980.1, AHY58130.1, AHY58131.1, AHY58679.1, AHY58723.1, AHY59216.1, AHY59217.1, AHY59278.1, AHY59720.1, AHY59721.1, AHY59722.1, AHY60476.1, AHY60477.1, AHY60478.1, AHY60479.1, AHY60480.1, AHY60616.1, AHY60617.1, AHY60787.1, AHY60788.1, AHY60789.1, AHY60790.1, AHY60791.1, AHY60792.1, AHY60793.1
DNA binding HTH domain, AraC-type, and Vicinal oxygen chelate (VOC) domain: rpoH, AHY57473.1, AHY57569.1, AHY57980.1, AHY58130.1, AHY58131.1, AHY58679.1, AHY58723.1, AHY59216.1, AHY59217.1, AHY59278.1, AHY60616.1, AHY60617.1, AHY60787.1, AHY60788.1, AHY60789.1, AHY60790.1, AHY60791.1, AHY60792.1, AHY60793.1
DNA binding HTH domain, AraC-type, and Amino acid permease/ SLC12A domain: rpoH, AHY57473.1, AHY57569.1, AHY57980.1, AHY58130.1, AHY58131.1, AHY58679.1, AHY58723.1, AHY59216.1, AHY59217.1, AHY59278.1, AHY60616.1, AHY60617.1
GyrI-like small molecule binding domain, and Caprolactam degradation: rpoH, AHY57473.1, AHY57569.1, AHY57980.1, AHY58723.1, AHY59278.1
Peptidoglycan synthesis: ftsQ, ddl, murC, murG, ftsW, mraY, murF, murE, ftsI, ftsL
Mixed, incl. Protein serine kinase activity, and Nicotinamide riboside transport: AHY60789.1, AHY60790.1, AHY60791.1, AHY60792.1, AHY60793.1
Mixed, incl. PhnB-like, and YCII-related: AHY57710.1, AHY57711.1, AHY59720.1, AHY59721.1, AHY59722.1, AHY60476.1, AHY60477.1, AHY60478.1, AHY60479.1, AHY60480.1
YCII-related, and PhnB-like: AHY60476.1, AHY60477.1, AHY60478.1, AHY60479.1, AHY60480.1
Mur ligase family, catalytic domain, and Lipid glycosylation: murC, murG, mraY, murF, murE
Mixed, incl. HxlR-like helix-turn-helix, and NUDIX hydrolase: AHY58758.1, AHY58759.1, AHY58760.1, AHY58876.1, AHY58877.1, AHY60633.1, AHY60634.1, AHY60635.1, AHY60636.1, AHY60637.1
Mixed, incl. NUDIX hydrolase, and Alpha/beta hydrolase fold-3: AHY60633.1, AHY60634.1, AHY60635.1, AHY60636.1, AHY60637.1
HxlR-like helix-turn-helix, and Sugar (and other) transporter: AHY58758.1, AHY58759.1, AHY58760.1, AHY58876.1, AHY58877.1
Mixed, incl. GNAT domain, and YdhG-like domain: AHY57832.1, AHY58520.1, AHY58574.1, AHY58720.1, AHY58721.1, AHY59385.1, AHY59386.1, AHY59387.1, AHY59388.1, AHY59389.1, AHY59390.1, AHY59391.1, AHY59392.1, AHY59393.1, AHY59395.1, AHY59514.1, AHY59525.1, AHY59628.1, AHY59887.1, AHY59888.1, AHY59889.1, AHY59890.1, AHY59891.1, AHY59892.1, AHY59893.1, AHY59894.1, AHY60781.1, AHY60783.1, AHY60900.1
Mixed, incl. YdhG-like domain, and GNAT domain: AHY57832.1, AHY58574.1, AHY58720.1, AHY58721.1, AHY59385.1, AHY59386.1, AHY59387.1, AHY59887.1, AHY59888.1, AHY59889.1, AHY59890.1, AHY59891.1, AHY59892.1, AHY59893.1, AHY59894.1, AHY60900.1
Mixed, incl. YdhG-like domain, and Putative esterase: AHY57832.1, AHY58574.1, AHY59887.1, AHY59888.1, AHY59889.1, AHY59890.1, AHY59891.1, AHY59892.1, AHY59893.1, AHY59894.1, AHY60900.1
YdhG-like domain, and Putative esterase: AHY59887.1, AHY59888.1, AHY59889.1, AHY59890.1, AHY59891.1
Mixed, incl. protein-DNA covalent cross-linking, and Acetyltransferase (GNAT) domain: AHY58720.1, AHY58721.1, AHY59385.1, AHY59386.1, AHY59387.1
Mixed, incl. Protein acylation, and Glyoxalase-like domain, group 6: AHY58520.1, AHY59388.1, AHY59389.1, AHY59390.1, AHY59391.1, AHY59392.1, AHY59393.1, AHY59395.1, AHY59514.1, AHY59525.1, AHY59628.1, AHY60783.1
Mixed, incl. Single-species biofilm formation: AHY59389.1, AHY59390.1, AHY59391.1, AHY59392.1, AHY59393.1
Protein acylation, and GNAT domain: AHY59388.1, AHY59514.1, AHY59525.1, AHY59628.1, AHY60783.1
Mixed, incl. DNA modification, and HipA-like, C-terminal: AHY57285.1, AHY57286.1, AHY57287.1, AHY57294.1, AHY57295.1, AHY57296.1, AHY57539.1, AHY57561.1, AHY57562.1, AHY57563.1, AHY57564.1, AHY57565.1, AHY58690.1, AHY58960.1, AHY58961.1, AHY58962.1, AHY58963.1, AHY60525.1, AHY60526.1, AHY60527.1, AHY60859.1, AHY60860.1, AHY60987.1
Mixed, incl. DNA modification, and MatE: AHY57285.1, AHY57286.1, AHY57287.1, AHY57561.1, AHY57562.1, AHY57563.1, AHY57564.1, AHY57565.1, AHY58690.1, AHY58960.1, AHY58961.1, AHY58962.1, AHY58963.1, AHY60525.1, AHY60526.1, AHY60527.1, AHY60987.1
Mixed, incl. DNA restriction-modification system, and DEAD/H associated: AHY57285.1, AHY57286.1, AHY57287.1, AHY58690.1, AHY58960.1, AHY58961.1, AHY58962.1, AHY58963.1, AHY60525.1, AHY60526.1, AHY60527.1, AHY60987.1
DNA restriction-modification system, and DNA alkylation: AHY57285.1, AHY57286.1, AHY57287.1, AHY60525.1, AHY60526.1, AHY60987.1
Mixed, incl. MatE, and Fido domain: AHY57561.1, AHY57562.1, AHY57563.1, AHY57564.1, AHY57565.1
